# Protein modification > dephosphorylation > serine/threonine protein phosphatase superfamily > PPP Fe-Zn-dependent phosphatase families > PP4 phosphatase complex > regulatory component (PSY2L)

Organism: Ostreococcus lucimarinus
Source: MapMan bin assignment (Mercator4 X4, Ensembl Plants 39)

Genes assigned to this bin (1):
- OSTLU_723 (hypothetical protein)

Identifier: 18.10.1.1.3.3
Parent bin: Protein modification > dephosphorylation > serine/threonine protein phosphatase superfamily > PPP Fe-Zn-dependent phosphatase families > PP4 phosphatase complex
